Taurine and hypotaurine metabolism - Ovis canadensis (bighorn sheep)
KEGG pathway ocan00430
Organism: Ovis canadensis (bighorn sheep) (Eukaryotes > Animals > Mammals > Artiodactyla)
The steps and any description are KEGG's general ones. This genome's genes are matched to them by orthology.
Only part of this genome's gene assignments is listed here.
Class: Metabolism > Metabolism of other amino acids

Reactions:
* L-Cysteate => Taurine. L-Cysteate <=> Taurine + CO2 (R01682, EC 4.1.1.15). Catalysed by glutamate decarboxylase: GAD2 (138417840), 138428350, GAD1 (138434676).
* Taurine => 5-L-Glutamyl-taurine. (5-L-Glutamyl)-peptide + Taurine <=> Peptide + 5-L-Glutamyl-taurine (R01687, EC 2.3.2.2). Catalysed by gamma-glutamyltranspeptidase / glutathione hydrolase: GGT6 (138414919), GGT7 (138417155); gamma-glutamyltranspeptidase / glutathione hydrolase / leukotriene-C4 hydrolase: GGT5 (138422849), GGT1 (138422851).
* Taurine => Taurocholate. Choloyl-CoA + Taurine <=> CoA + Taurocholate (R03720, EC 2.3.1.65). Catalysed by bile acid-CoA:amino acid N-acyltransferase: 138433264.
* 3-Sulfino-L-alanine => Hypotaurine. 3-Sulfino-L-alanine <=> Hypotaurine + CO2 (R02466, EC 4.1.1.15). Catalysed by glutamate decarboxylase: GAD2, 138428350, GAD1.
